Organism: Oidiodendron maius Zn. Proteins placed by automatic annotation (unreviewed entries).

Sub-pathway: L-valine from pyruvate
Step 1 of 4: acetolactate synthase (EC 2.2.1.6). Genes: OIDMADRAFT_208520 (A0A0C3GMU2), OIDMADRAFT_27899 (A0A0C3HF42)
  2 pyruvate + H(+) = (2S)-2-acetolactate + CO2 [RHEA:25249]
Step 2 of 4: ketol-acid reductoisomerase (NADP(+)) (EC 1.1.1.86); ketol-acid reductoisomerase [NAD(P)(+)] (EC 1.1.1.383). Genes: OIDMADRAFT_46443 (A0A0C3GA19)
  (2R)-2,3-dihydroxy-3-methylbutanoate + NADP(+) = (2S)-2-acetolactate + NADPH + H(+) [RHEA:22068]
  (2R,3R)-2,3-dihydroxy-3-methylpentanoate + NADP(+) = (S)-2-ethyl-2-hydroxy-3-oxobutanoate + NADPH + H(+) [RHEA:13493]
Step 3 of 4: dihydroxy-acid dehydratase (EC 4.2.1.9). Genes: OIDMADRAFT_138506 (A0A0C3CTQ3), OIDMADRAFT_102529 (A0A0C3HPM7)
  (2R)-2,3-dihydroxy-3-methylbutanoate = 3-methyl-2-oxobutanoate + H2O [RHEA:24809]
  (2R,3R)-2,3-dihydroxy-3-methylpentanoate = (S)-3-methyl-2-oxopentanoate + H2O [RHEA:27694]

Not placed at a step:
Other members. Genes: OIDMADRAFT_61998 (A0A0C3CTK3)

Pathway: L-valine biosynthesis (amino-acid biosynthesis) in Oidiodendron maius Zn.
